Protein biosynthesis > ribosome biogenesis > large ribosomal subunit (LSU) > LSU processome > pre-60S ribosomal subunit nuclear assembly > ARPF2-ARRS1 assembly complex
Brassica rapa, MapMan bin assignment (PLAZA 5.0)

Identifier: 17.1.2.2.1.11
Parent bin: Protein biosynthesis > ribosome biogenesis > large ribosomal subunit (LSU) > LSU processome > pre-60S ribosomal subunit nuclear assembly
Child terms with annotated genes: Protein biosynthesis > ribosome biogenesis > large ribosomal subunit (LSU) > LSU processome > pre-60S ribosomal subunit nuclear assembly > ARPF2-ARRS1 assembly complex > component ARPF2 (2); Protein biosynthesis > ribosome biogenesis > large ribosomal subunit (LSU) > LSU processome > pre-60S ribosomal subunit nuclear assembly > ARPF2-ARRS1 assembly complex > component ARRS1 (3)

Protein biosynthesis > ribosome biogenesis > large ribosomal subunit (LSU) > LSU processome > pre-60S ribosomal subunit nuclear assembly > ARPF2-ARRS1 assembly complex > component ARPF2 (2):
BraA01t03270Z BraA07t28669Z

Protein biosynthesis > ribosome biogenesis > large ribosomal subunit (LSU) > LSU processome > pre-60S ribosomal subunit nuclear assembly > ARPF2-ARRS1 assembly complex > component ARRS1 (3):
BraA03t11339Z, BraA04t18383Z, BraA05t19767Z
